Regulon: LOC_Os01g14010 targets
Species: Oryza sativa Japonica Group
Database: PlantRegMap
Family: C2H2
Method: promoter motif matches that lie in conserved elements or pass the FunTFBS conservation filter

Targets with a functional binding site (FunTFBS) (33):
LOC_Os01g05530, LOC_Os01g62960, LOC_Os03g21999, LOC_Os03g55090, LOC_Os03g55260, LOC_Os03g55890, LOC_Os03g60950, LOC_Os04g06830, LOC_Os04g29370, LOC_Os05g06710, LOC_Os05g25060, LOC_Os06g01630, LOC_Os06g23230, LOC_Os06g23570, LOC_Os06g30620, LOC_Os06g33230, LOC_Os06g45850, LOC_Os07g14750, LOC_Os08g12110, LOC_Os08g29640, LOC_Os08g29830, LOC_Os08g30610, LOC_Os09g08390, LOC_Os10g01984, LOC_Os11g01050,
LOC_Os11g17970, LOC_Os11g24560, LOC_Os11g25550, LOC_Os11g29770, LOC_Os12g01040, LOC_Os12g03594, LOC_Os12g13445, LOC_Os12g40260

Targets with a motif in a conserved element (136):
LOC_Os01g10110, LOC_Os01g23960, LOC_Os01g37710, LOC_Os01g43510, LOC_Os01g46260, LOC_Os01g48030, LOC_Os01g58022, LOC_Os01g61710, LOC_Os01g70400, LOC_Os01g73750, LOC_Os01g73940, LOC_Os02g02310, LOC_Os02g02330, LOC_Os02g03310, LOC_Os02g03750, LOC_Os02g05710, LOC_Os02g07360, LOC_Os02g17030, LOC_Os02g18690, LOC_Os02g22710, LOC_Os02g25260, LOC_Os02g37090, LOC_Os02g43790, LOC_Os02g47605, LOC_Os03g01580,
LOC_Os03g02570, LOC_Os03g04220, LOC_Os03g04480, LOC_Os03g05760, LOC_Os03g06930, LOC_Os03g09840, LOC_Os03g10240, LOC_Os03g13030, LOC_Os03g13730, LOC_Os03g21060, LOC_Os03g23060, LOC_Os03g24450, LOC_Os03g24560, LOC_Os03g29490, LOC_Os03g30519, LOC_Os03g38540, LOC_Os03g45270, LOC_Os03g46150, LOC_Os03g63980, LOC_Os04g08760, LOC_Os04g13500, LOC_Os04g16824, LOC_Os04g16830, LOC_Os04g18540, LOC_Os04g26600,
LOC_Os04g30760, LOC_Os04g31030, LOC_Os04g33440, LOC_Os04g35620, LOC_Os04g37720, LOC_Os04g39489, LOC_Os04g41270, LOC_Os04g48360, LOC_Os04g49350, LOC_Os04g53760, LOC_Os05g22860, LOC_Os05g25900, LOC_Os05g33730, LOC_Os05g36330, LOC_Os05g38940, LOC_Os05g38990, LOC_Os05g40240, LOC_Os05g50140, LOC_Os06g07080, LOC_Os06g12570, LOC_Os06g15560, LOC_Os06g19670, LOC_Os06g22470, LOC_Os06g22870, LOC_Os06g33700,
LOC_Os06g36250, LOC_Os06g37860, LOC_Os06g39752, LOC_Os06g43620, LOC_Os06g50080, LOC_Os07g03120, LOC_Os07g08200, LOC_Os07g09310, LOC_Os07g09625, LOC_Os07g24000, LOC_Os07g27300, LOC_Os07g30150, LOC_Os07g33750, LOC_Os07g35510, LOC_Os07g37550, LOC_Os08g02490, LOC_Os08g04420, LOC_Os08g05160, LOC_Os08g14090, LOC_Os08g14350, LOC_Os08g14870, LOC_Os08g15272, LOC_Os08g19230, LOC_Os08g23330, LOC_Os08g25880,
LOC_Os08g32890, LOC_Os08g34700, LOC_Os08g34870, LOC_Os09g02340, LOC_Os09g03580, LOC_Os09g04690, LOC_Os09g07120, LOC_Os09g15700, LOC_Os09g21760, LOC_Os09g23830, LOC_Os09g24416, LOC_Os09g26210, LOC_Os09g27680, LOC_Os09g28830, LOC_Os09g28930, LOC_Os09g29820, LOC_Os09g38010, LOC_Os10g05570, LOC_Os10g12200, LOC_Os10g21346, LOC_Os10g25130, LOC_Os10g25730, LOC_Os11g08650, LOC_Os11g10780, LOC_Os11g35710,
LOC_Os11g38370, LOC_Os12g03230, LOC_Os12g17920, LOC_Os12g19420, LOC_Os12g21490, LOC_Os12g34016, LOC_Os12g34062, LOC_Os12g34100, LOC_Os12g34124, LOC_Os12g37680, LOC_Os12g41200
